Pathway: Kaposi sarcoma-associated herpesvirus infection - Pteropus vampyrus (large flying fox)
KEGG pathway pvp05167
Organism: Pteropus vampyrus (large flying fox) (Eukaryotes > Animals > Mammals > Chiroptera)
Derived from the reference map by orthology, which does not show that the pathway is active here.
Class: Human Diseases > Infectious disease: viral

Interactions and regulation (reference wiring, genes placed by orthology):
- TLR3 activates TICAM1.
- TICAM1 activates TRAF3.
- TRAF3 activates the complex of TBK1 + IKBKE.
- The complex of TBK1 + IKBKE activates IRF7 and IRF3 by phosphorylation.
- IRF7 indirectly activates IRF7 and the complex of IRF7 + IRF3.
- IRF7 induces expression of 105298437 [IFNA] group (105298437 [IFNA], 105309143 [IFNA], 105309144 [IFNA], 105309148 [IFNA]).
- The complex of IRF7 + IRF3 activates EP300/CREBBP.
- EP300/CREBBP induces expression of IFNB1.
- IRF3 indirectly activates IRF3.
- IRF3 activates EP300/CREBBP.
- IFNB1 group (IFNB1, 105298437 [IFNA], 105309143 [IFNA], 105309144 [IFNA], 105309148 [IFNA]) activates IFNAR1/IFNAR2.
- IFNAR1/IFNAR2 activates JAK1 and TYK2.
- JAK1 activates the complex of STAT2 + STAT1.
- The complex of STAT2 + STAT1 binds IRF9.
- IRF9 induces expression of IRF7 and EIF2AK2.
- TYK2 activates the complex of STAT2 + STAT1.
- FAS activates FADD.
- FADD activates CASP8.
- CASP8 activates BID.
- BID activates BAX and 105301000 [BAK]/111728746 [BAK].
- 105301000 [BAK]/111728746 [BAK] indirectly activates 105293163 [CYC].
- 105293163 [CYC] indirectly activates BAX.
- 105293163 [CYC] activates CASP9.
- CASP9 activates CASP3.
- MAPK14/MAPK13/105308283 [P38] binds MAP2K6 and MAPKAPK2.
- MAPKAPK2 inhibits ZFP36 by phosphorylation.
- ZFP36 indirectly activates IL6 and CSF2.
- MAP2K6 binds MAPKAPK2.
- MAPK14/MAPK13/105308283 [P38] activates MAPKAPK2 by phosphorylation.
- TNFRSF1A activates TRADD.
- TRADD activates TRAF2.
- TRAF2 activates CHUK/IKBKB/IKBKG.
- CHUK/IKBKB/IKBKG phosphorylates NFKBIA.
- NFKB1/RELA dissociates from NFKBIA.
- The complex of ATG14 + PIK3C3 + BECN2/BECN1 activates MAP1LC3B/MAP1LC3A.
- ATG3 activates MAP1LC3B/MAP1LC3A.
- TP53 induces expression of CDKN1A.
- CDKN1A inhibits CDK4/CDK6.
- CDK4/CDK6 phosphorylates RB1.
- RB1 dissociates from E2F1/E2F2/E2F3.
- GNB1 group (GNB1, GNB2, GNB3, GNB4, GNB5, GNG2, GNG3, GNG4, GNG5, GNG8, GNG10, GNG11, GNG12, GNG14, GNG13, GNGT1, GNGT2, 105310269 [GNG7]) activates PIK3CG/PIK3R5/PIK3R6 and HRAS/KRAS/NRAS.
- HRAS/KRAS/NRAS activates RAF1.
- RAF1 activates MAP2K1/MAP2K2 by phosphorylation.
- MAP2K1/MAP2K2 activates MAPK1/MAPK3 by phosphorylation.
- MAPK1/MAPK3 activates HIF1A and FOS/JUN by phosphorylation.
- HIF1A induces expression of VEGFA and 105292342 [CXCL1_2_3].
- FOS/JUN induces expression of PDGFB, VEGFA, ANGPT2 and 105292342 [CXCL1_2_3].
- PIK3CG/PIK3R5/PIK3R6 indirectly activates PREX1.
- PREX1 activates RAC1.
- RAC1 indirectly activates MAPK8/MAPK10/MAPK9.
- MAPK8/MAPK10/MAPK9 activates NFKB1/RELA.
- NFKB1/RELA induces expression of IL6, CXCL8 and 105292342 [CXCL1_2_3].
- SYK activates HRAS/KRAS/NRAS, PIK3CD group (PIK3CD, PIK3CA, PIK3CB, PIK3R2, PIK3R1, 105297140 [PIK3R1_2_3]) and PLCG2.
- PIK3CD group activates Phosphatidylinositol-3,4,5-trisphosphate.
- Phosphatidylinositol-3,4,5-trisphosphate activates AKT3/AKT1/105300159 [AKT].
- AKT3/AKT1/105300159 [AKT] indirectly activates MTOR.
- AKT3/AKT1/105300159 [AKT] activates CHUK/IKBKB/IKBKG by phosphorylation.
- NFKBIA dissociates from NFKB1/RELA.
- PLCG2 activates D-myo-Inositol 1,4,5-trisphosphate and Diacylglycerol.
- D-myo-Inositol 1,4,5-trisphosphate activates ITPR1/ITPR2/ITPR3.
- ITPR1/ITPR2/ITPR3 activates Calcium cation.
- Calcium cation activates CALM1 group (CALM1, CALM2, CALM3, CALML6, CALML4, 105299180 [CALM]).
- CALM1 group binds PPP3CB group (PPP3CB, PPP3CA, PPP3CC, PPP3R1, PPP3R2).
- PPP3CB group activates NFATC1 group (NFATC1, NFATC2, NFATC3, NFATC4) by dephosphorylation.
- NFATC1 group induces expression of 105295833 [RCAN1]/111743457 [RCAN1] and 105292342 [CXCL1_2_3].
- PLCG1 activates D-myo-Inositol 1,4,5-trisphosphate and Diacylglycerol.
- MAP2K4/MAP2K7 activates MAPK8/MAPK10/MAPK9.
- MAPK8/MAPK10/MAPK9 activates FOS/JUN by phosphorylation.
- IL6ST activates JAK2.
- JAK2 activates STAT3.
- GSK3B inhibits CTNNB1 by phosphorylation.
- CTNNB1 activates TCF7 group (TCF7, TCF7L1, TCF7L2, LEF1).
- TCF7 group induces expression of JUN, CREB1, 105307128 [CCND1] and MYC.

Genes:
- PIK3C3 (105292883): phosphatidylinositol 3-kinase catalytic subunit type 3 isoform X2 [K00914; EC 2.7.1.137]
- PIK3CD (105307215): phosphatidylinositol 4,5-bisphosphate 3-kinase catalytic subunit delta isoform isoform X1 [K00922; EC 2.7.1.153]
- PIK3CA (105307575): phosphatidylinositol 4,5-bisphosphate 3-kinase catalytic subunit alpha isoform [K00922; EC 2.7.1.153]
- PIK3CB (105308956): phosphatidylinositol 4,5-bisphosphate 3-kinase catalytic subunit beta isoform isoform X2 [K00922; EC 2.7.1.153]
- PLCG1 (105296521): 1-phosphatidylinositol 4,5-bisphosphate phosphodiesterase gamma-1 [K01116; EC 3.1.4.11]
- CDK4 (105307393): cyclin-dependent kinase 4 isoform X2 [K02089; EC 2.7.11.22]
- CDK6 (105294446): cyclin-dependent kinase 6 isoform X1 [K02091; EC 2.7.11.22]
- CTNNB1 (105290328): catenin beta-1 [K02105]
- BAX (105301762): apoptosis regulator BAX isoform X1 [K02159]
- CALM1 (105290127): calmodulin-1 [K02183]
- CALM2 (105292913): calmodulin-2 isoform X1 [K02183]
- CALM3 (105297322): calmodulin-3 [K02183]
- 105299180: calmodulin [K02183]
- CALML6 (105303606): calmodulin-like protein 6 [K02183]
- CALML4 (105309689): LOW QUALITY PROTEIN: calmodulin-like protein 4 [K02183]
- CASP3 (105294710): caspase-3 [K02187; EC 3.4.22.56]
- FADD (105307475): FAS-associated death domain protein [K02373]
- NFKB1 (105293029): nuclear factor NF-kappa-B p105 subunit isoform X1 [K02580]
- TCF7 (105293567): transcription factor 7 isoform X2 [K02620]
- PIK3R2 (105296605): phosphatidylinositol 3-kinase regulatory subunit beta [K02649]
- 105297140: phosphatidylinositol 3-kinase regulatory subunit gamma isoform X1 [K02649]
- PIK3R1 (105299371): phosphatidylinositol 3-kinase regulatory subunit alpha isoform X3 [K02649]
- HRAS (105305933): GTPase HRas isoform X1 [K02833]
- 105291229: ubiquitin-large subunit ribosomal protein L40e [K02927]
- UBA52 (105296589): ubiquitin-60S ribosomal protein L40 [K02927]
- 105305337: ubiquitin-large subunit ribosomal protein L40e [K02927]
- RPS27A (105294656): ubiquitin-40S ribosomal protein S27a [K02977]
- GSK3B (105301304): glycogen synthase kinase-3 beta isoform X1 [K03083; EC 2.7.11.26]
- TNFRSF1A (105295979): tumor necrosis factor receptor superfamily member 1A [K03158]
- TRADD (105305700): tumor necrosis factor receptor type 1-associated DEATH domain protein [K03171]
- TRAF2 (105298613): TNF receptor-associated factor 2 [K03173; EC 2.3.2.27]
- TRAF3 (105299274): TNF receptor-associated factor 3 isoform X1 [K03174]
- C3 (105301109): complement C3 [K03990]
- CCR1 (105290285): C-C chemokine receptor type 1 [K04176]
- CCR3 (105290284): C-C chemokine receptor type 3 [K04178]
- CCR4 (105293598): C-C chemokine receptor type 4 [K04179]
- 105290282: C-C chemokine receptor type 5 [K04180]
- CCR8 (105290341): C-C chemokine receptor type 8 [K04183]
- GNG12 (105295886): guanine nucleotide-binding protein G(I)/G(S)/G(O) subunit gamma-12 [K04347]
- GNG14 (105307158): putative guanine nucleotide-binding protein G(I)/G(S)/G(O) subunit gamma-14 [K04347]
- PPP3CB (105288852): serine/threonine-protein phosphatase 2B catalytic subunit beta isoform isoform X1 [K04348; EC 3.1.3.16]
- PPP3CA (105293031): serine/threonine-protein phosphatase 2B catalytic subunit alpha isoform isoform X1 [K04348; EC 3.1.3.16]
- PPP3CC (105296533): serine/threonine-protein phosphatase 2B catalytic subunit gamma isoform isoform X1 [K04348; EC 3.1.3.16]
- RAF1 (105299021): RAF proto-oncogene serine/threonine-protein kinase isoform X1 [K04366; EC 2.7.11.1]
- MAP2K1 (105309827): dual specificity mitogen-activated protein kinase kinase 1 isoform X1 [K04368; EC 2.7.12.2]
- MAP2K2 (105306744): dual specificity mitogen-activated protein kinase kinase 2 [K04369; EC 2.7.12.2]
- MAPK1 (105289326): mitogen-activated protein kinase 1 isoform X2 [K04371; EC 2.7.11.24]
- MAPK3 (105304566): mitogen-activated protein kinase 3 isoform X1 [K04371; EC 2.7.11.24]
- MYC (105292561): myc proto-oncogene protein [K04377]
- FOS (105299213): proto-oncogene c-Fos [K04379]
- FAS (105293104): tumor necrosis factor receptor superfamily member 6 isoform X5 [K04390]
- RAC1 (105294623): LOW QUALITY PROTEIN: ras-related C3 botulinum toxin substrate 1 [K04392]
- CASP8 (105298127): caspase-8 [K04398; EC 3.4.22.61]
- CASP9 (105294412): caspase-9 [K04399; EC 3.4.22.62]
- MAP2K4 (105291271): dual specificity mitogen-activated protein kinase kinase 4 isoform X4 [K04430; EC 2.7.12.2]
- MAP2K7 (105307700): dual specificity mitogen-activated protein kinase kinase 7 [K04431; EC 2.7.12.2]
- MAP2K6 (105298936): dual specificity mitogen-activated protein kinase kinase 6 [K04433; EC 2.7.12.2]
- MAPK8 (105288933): mitogen-activated protein kinase 8 isoform X1 [K04440; EC 2.7.11.24]
- MAPK10 (105289628): mitogen-activated protein kinase 10 [K04440; EC 2.7.11.24]
- MAPK9 (105299978): mitogen-activated protein kinase 9 isoform X1 [K04440; EC 2.7.11.24]
- MAPK14 (105301035): mitogen-activated protein kinase 14 isoform X1 [K04441; EC 2.7.11.24]
- MAPK13 (105301036): mitogen-activated protein kinase 13 [K04441; EC 2.7.11.24]
- 105308283: mitogen-activated protein kinase 11 isoform X2 [K04441; EC 2.7.11.24]
- MAPKAPK2 (105308925): MAP kinase-activated protein kinase 2 isoform X1 [K04443; EC 2.7.11.1]
- NFATC1 (105303020): nuclear factor of activated T-cells, cytoplasmic 1 [K04446]
- JAK2 (105303192): tyrosine-protein kinase JAK2 [K04447; EC 2.7.10.2]
- JUN (105303436): transcription factor AP-1 [K04448]
- TP53 (105291226): cellular tumor antigen p53 isoform X1 [K04451]
- AKT3 (105298702): RAC-gamma serine/threonine-protein kinase isoform X1 [K04456; EC 2.7.11.1]
- 105300159: RAC-beta serine/threonine-protein kinase isoform X2 [K04456; EC 2.7.11.1]
- AKT1 (105303899): RAC-alpha serine/threonine-protein kinase [K04456; EC 2.7.11.1]
- CHUK (105304619): inhibitor of nuclear factor kappa-B kinase subunit alpha isoform X1 [K04467; EC 2.7.11.10]
- TCF7L1 (105298541): transcription factor 7-like 1 isoform X1 [K04490]
- TCF7L2 (105291480): transcription factor 7-like 2 isoform X8 [K04491]
- LEF1 (105293004): lymphoid enhancer-binding factor 1 isoform X1 [K04492]
- EP300 (105298051): histone acetyltransferase p300 isoform X1 [K04498; EC 2.3.1.48]
- CREBBP (105303098): CREB-binding protein [K04498; EC 2.3.1.48]
- 105307128: G1/S-specific cyclin-D1 [K04503]
- GNB1 (105303584): guanine nucleotide-binding protein G(I)/G(S)/G(T) subunit beta-1 [K04536]
- GNB2 (105299738): guanine nucleotide-binding protein G(I)/G(S)/G(T) subunit beta-2 [K04537]
- GNB4 (105307521): guanine nucleotide-binding protein subunit beta-4 [K04538]
- GNB5 (105288758): guanine nucleotide-binding protein subunit beta-5 [K04539]
- GNG3 (105297807): guanine nucleotide-binding protein G(I)/G(S)/G(O) subunit gamma-3 isoform X2 [K04540]
- GNG4 (105302718): guanine nucleotide-binding protein G(I)/G(S)/G(O) subunit gamma-4 isoform X1 [K04541]
- GNG5 (105289068): guanine nucleotide-binding protein G(I)/G(S)/G(O) subunit gamma-5 [K04542]
- 105310269: guanine nucleotide-binding protein G(I)/G(S)/G(O) subunit gamma-7 [K04543]
- GNG8 (111744611): guanine nucleotide-binding protein G(I)/G(S)/G(O) subunit gamma-8 [K04544]
- GNG10 (105307968): guanine nucleotide-binding protein G(I)/G(S)/G(O) subunit gamma-10 [K04545]
- GNG11 (105294373): guanine nucleotide-binding protein G(I)/G(S)/G(O) subunit gamma-11 [K04546]
- GNG13 (105303281): guanine nucleotide-binding protein G(I)/G(S)/G(O) subunit gamma-13 isoform X4 [K04547]
- GNGT1 (105294383): guanine nucleotide-binding protein G(T) subunit gamma-T1 [K04548]
- GNGT2 (105307274): guanine nucleotide-binding protein G(I)/G(S)/G(O) subunit gamma-T2 [K04549]
- STAT3 (105306294): signal transducer and activator of transcription 3 isoform X1 [K04692]
- IRF9 (105309384): interferon regulatory factor 9 isoform X1 [K04693]
- BID (105297238): BH3-interacting domain death agonist isoform X2 [K04726]
- NFKBIA (105303182): NF-kappa-B inhibitor alpha [K04734]
- RELA (105297999): transcription factor p65 [K04735]
- ITPR1 (105295171): inositol 1,4,5-trisphosphate receptor type 1 [K04958]
- ITPR2 (105294112): inositol 1,4,5-trisphosphate receptor type 2 [K04959]
- ITPR3 (105301042): inositol 1,4,5-trisphosphate receptor type 3 [K04960]
- IL6ST (105299364): interleukin-6 receptor subunit beta isoform X1 [K05060]
- IFNAR1 (105295861): interferon alpha/beta receptor 1 [K05130]
- IFNAR2 (105301255): interferon alpha/beta receptor 2 isoform X1 [K05131]
- IFNGR1 (105289469): interferon gamma receptor 1 [K05132]
- TLR3 (105294691): toll-like receptor 3 [K05401]
- IL6 (105293152): interleukin-6 isoform X2 [K05405]
- TBK1 (105301118): serine/threonine-protein kinase TBK1 isoform X1 [K05410; EC 2.7.11.10]
- IRF3 (105301733): interferon regulatory factor 3 [K05411]
- CD86 (105288864): T-lymphocyte activation antigen CD86 [K05413]
- 105298437: interferon alpha [K05414]
- 105309143: interferon alpha [K05414]
- 105309144: interferon alpha [K05414]
- 105309148: interferon alpha [K05414]
- IFNB1 (105309141): interferon beta [K05415]
- CSF2 (105293539): granulocyte-macrophage colony-stimulating factor [K05427]
- VEGFA (105288488): vascular endothelial growth factor A isoform X1 [K05448]
- ANGPT2 (105305272): angiopoietin-2 [K05466]
- 105292342: C-X-C motif chemokine 1/2/3 [K05505]
- SRC (105296513): proto-oncogene tyrosine-protein kinase Src [K05704; EC 2.7.10.2]
- TICAM1 (105301058): TIR domain-containing adapter molecule 1 [K05842]
- LYN (105291403): tyrosine-protein kinase Lyn isoform X1 [K05854; EC 2.7.10.2]
- SYK (105300248): tyrosine-protein kinase SYK isoform X1 [K05855; EC 2.7.10.2]
- PLCG2 (105289863): 1-phosphatidylinositol 4,5-bisphosphate phosphodiesterase gamma-2 [K05859; EC 3.1.4.11]
- CREB1 (105298404): cyclic AMP-responsive element-binding protein 1 isoform X1 [K05870]
- PPP3R1 (105295781): calcineurin subunit B type 1 [K06268]
- PPP3R2 (105296266): calcineurin subunit B type 2 [K06268]
- ICAM1 (105305590): intercellular adhesion molecule 1 [K06490]
- RB1 (105300023): retinoblastoma-associated protein [K06618]
- E2F3 (105293923): transcription factor E2F3 isoform X1 [K06620]
- CDKN1A (105288383): cyclin-dependent kinase inhibitor 1 [K06625]
- 105293481: H-2 class I histocompatibility antigen, Q10 alpha chain-like isoform X3 [K06751]
- 105305341: HLA class I histocompatibility antigen, B-14 alpha chain-like [K06751]
- 105309601: patr class I histocompatibility antigen, A-2 alpha chain-like [K06751]
- 105309848: HLA class I histocompatibility antigen, B-38 alpha chain-like isoform X2 [K06751]
- 105309864: HLA class I histocompatibility antigen, B-54 alpha chain-like [K06751]
- 105310129: HLA class I histocompatibility antigen, B-40 alpha chain-like [K06751]
- 105311725: HLA class I histocompatibility antigen, B-54 alpha chain-like [K06751]
- MTOR (105294429): serine/threonine-protein kinase mTOR [K07203; EC 2.7.11.1]
- IKBKB (105301022): inhibitor of nuclear factor kappa-B kinase subunit beta [K07209; EC 2.7.11.10]
- IKBKG (105302532): NF-kappa-B essential modulator [K07210]
- IKBKE (105300734): LOW QUALITY PROTEIN: inhibitor of nuclear factor kappa-B kinase subunit epsilon [K07211; EC 2.7.11.10]
- GNB3 (105295952): guanine nucleotide-binding protein G(I)/G(S)/G(T) subunit beta-3 [K07825]
- GNG2 (105309385): guanine nucleotide-binding protein G(I)/G(S)/G(O) subunit gamma-2 [K07826]
- KRAS (105294059): GTPase KRas isoform X2 [K07827]
- NRAS (105296550): GTPase NRas isoform X1 [K07828]
- HIF1A (105308691): hypoxia-inducible factor 1-alpha isoform X2 [K08268]
- BECN2 (105305404): beclin-2 [K08334]
- BECN1 (105306274): beclin-1 isoform X1 [K08334]
- ATG3 (105289007): ubiquitin-like-conjugating enzyme ATG3 [K08343]
- 105293163: cytochrome c [K08738]
- UBB (105291298): polyubiquitin-B [K08770]
- HCK (105305509): tyrosine-protein kinase HCK isoform X2 [K08893; EC 2.7.10.2]
- E2F2 (105290449): transcription factor E2F2 isoform X1 [K09389]
- IRF7 (105305954): interferon regulatory factor 7 [K09447]
- CXCL8 (105292339): interleukin-8 [K10030]
- CLEC2B (105296010): C-type lectin domain family 2 member B [K10071]
- MAP1LC3B (105298832): microtubule-associated proteins 1A/1B light chain 3B [K10435]
- MAP1LC3A (105304293): microtubule-associated proteins 1A/1B light chain 3A [K10435]
- JAK1 (105298360): tyrosine-protein kinase JAK1 isoform X1 [K11217; EC 2.7.10.2]
- TYK2 (105305596): non-receptor tyrosine-protein kinase TYK2 isoform X1 [K11219; EC 2.7.10.2]
- STAT1 (105289309): signal transducer and activator of transcription 1-alpha/beta [K11220]
- STAT2 (105302576): signal transducer and activator of transcription 2 isoform X2 [K11221]
- PTGS2 (105295029): prostaglandin G/H synthase 2 [K11987; EC 1.14.99.1]
- PREX1 (105296076): phosphatidylinositol 3,4,5-trisphosphate-dependent Rac exchanger 1 protein [K12365]
- 105301000: bcl-2 homologous antagonist/killer [K14021]
- 111728746: bcl-2 homologous antagonist/killer-like [K14021]
- ZFP36 (105300168): mRNA decay activator protein ZFP36 [K15308]
- EIF2AK2 (105292967): interferon-induced, double-stranded RNA-activated protein kinase [K16195; EC 2.7.11.1]
- NFATC2 (105296040): nuclear factor of activated T-cells, cytoplasmic 2 isoform X1 [K17332]
- NFATC3 (105305747): nuclear factor of activated T-cells, cytoplasmic 3 isoform X1 [K17333]
- NFATC4 (105309403): nuclear factor of activated T-cells, cytoplasmic 4 [K17334]
- PDGFB (105298078): platelet-derived growth factor subunit B isoform X1 [K17386]
- E2F1 (105304277): transcription factor E2F1 [K17454]
- ATG14 (105310149): beclin 1-associated autophagy-related key regulator [K17889]
- 105295833: calcipressin-1 [K17901]
- 111743457: uncharacterized protein LOC111743457 [K17901]
- PIK3CG (105300332): phosphatidylinositol 4,5-bisphosphate 3-kinase catalytic subunit gamma isoform [K21289; EC 2.7.1.153]
- PIK3R5 (105291261): phosphoinositide 3-kinase regulatory subunit 5 isoform X1 [K21290]
- PIK3R6 (105291351): phosphoinositide 3-kinase regulatory subunit 6 [K21290]
- 105288998: cell surface glycoprotein CD200 receptor [K21668]
